Organism: Tateyamaria omphalii. Proteins placed by automatic annotation (unreviewed entries).

Sub-pathway: L-seryl-tRNA(Sec) from L-serine and tRNA(Sec)
Step 1 of 1: serine--tRNA ligase (EC 6.1.1.11). Genes: serS (BWR18_02110, A0A1P8MRK6)
  tRNA(Ser) + L-serine + ATP = L-seryl-tRNA(Ser) + AMP + diphosphate + H(+) [RHEA:12292]
  tRNA(Sec) + L-serine + ATP = L-seryl-tRNA(Sec) + AMP + diphosphate + H(+) [RHEA:42580]

Pathway: selenocysteinyl-tRNA(Sec) biosynthesis (aminoacyl-trna biosynthesis) in Tateyamaria omphalii.
